Target: Lix1l
Organism: Mus musculus (translated from human by orthology)
Evidence: text mining, prediction, high-throughput screens or automatic expansion of pathway diagrams; not curated as such by hand
Identifier: G3X9C8

Text-mined or predicted regulation:
- Transcription factors without a cited paper, each regulates transcription of Lix1l: Egr1, Esr1, Fos, Tfap2c [PAZAR, DoRothEA confidence D]